Organism: Rattus norvegicus (translated from human by orthology)

Regulation collected from pathway and interaction resources:
1. Src (Proto-oncogene tyrosine-protein kinase Src) inhibits [this gene product] [ACSN, HINT, HPRD, HPRD-phos, PhosphoPoint, PhosphoSite, REACH, RLIMS-P, SIGNOR, SPIKE, Sparser, iPTMnet, phosphoELM; PMID 10679481, 10871288, 15534005, 15782139, 16492141, 9278444, 9592087, 11035005, 11514593, 19901323, 30448479, 15350848, 16916748, 19284610, 21856279, 22342665, 22739962, 23596415, 23718910, 24508467, 24670366, 26706150, 27280719, 28414037, 29587860, 29882937, 30095367, 30323740, 30717267, 32259635, 16189514]
2. Prkca inhibits [this gene product] [ACSN, HINT, HPRD, HPRD-phos, PhosphoPoint, PhosphoSite, SIGNOR, iPTMnet, phosphoELM; PMID 10679481, 10871288, 15534005, 16492141, 9278444, 11273731, 17724204, 18665255, 27757582, 31365296, 34698450, 14702389]
3. Cdk1 (Cyclin-dependent kinase 1) inhibits [this gene product] [KEGG, NetworKIN, PhosphoSite, REACH, RLIMS-P, Wang, iPTMnet; PMID 17570479, 15605363, 16718370, 17629739, 22737133, 22960107, 23828237, 24815185, 26033246, 22739962, 9472011]
4. Prkce activates (majority of sources) or inhibits [this gene product] [ACSN, HPRD, PhosphoPoint, PhosphoSite, REACH, RLIMS-P, SIGNOR, Sparser, iPTMnet, phosphoELM; PMID 10679481, 10871288, 15534005, 16492141, 9278444, 16474210, 18997087, 20118409, 21763271, 23882217, 32842488]
5. Prkcg (Protein kinase C gamma type) inhibits [this gene product] [ACSN, HPRD, HPRD-phos, NetworKIN, PhosphoPoint, PhosphoSite, REACH, SIGNOR, Sparser, iPTMnet, phosphoELM; PMID 10679481, 10871288, 15534005, 16492141, 9278444, 15459208, 17570479, 17612968]
6. Mapk1 inhibits [this gene product] [HPRD, HPRD-phos, KEGG, NetworKIN, PhosphoPoint, PhosphoSite, SIGNOR, Wang, iPTMnet, phosphoELM; PMID 12637502, 19664994, 8631994, 9535905, 9535909, 15605363, 17570479]
7. Mapk3 (Mitogen-activated protein kinase 3) inhibits [this gene product] [HPRD, HPRD-phos, NetworKIN, PhosphoPoint, PhosphoSite, SIGNOR, Wang, iPTMnet, phosphoELM; PMID 12637502, 19664994, 8631994, 9535905, 9535909, 15605363, 17570479]
8. Mapk7 inhibits (majority of sources) or activates [this gene product] [CancerCellMap, HPRD, HPRD-phos, KEGG, NetPath, PhosphoPoint, PhosphoSite, RLIMS-P, SIGNOR, SPIKE, Sparser, Wang, iPTMnet, phosphoELM; PMID 12637502, 19664994, 8631994, 9535905, 9535909, 19701097, 16189514]
9. Mapkapk2 acts on [this gene product] [PhosphoSite; PMID 15958277, 18047584, 18065522, 24399133, 24742583, 26161412, 33255329]
10. [this gene product] ([this gene product]) acts on [this gene product] [Baccin2019, BioGRID, CellChatDB, CellPhoneDB, HINT; PMID 12126230, 11739633, 15094344, 32532966, 36805660, 37535063]
11. Prkcd acts on [this gene product] [ACSN, REACH, iPTMnet; PMID 10679481, 10871288, 15534005, 16492141, 9278444, 20338032]
12. Mapk12 (Mitogen-activated protein kinase 12) acts on [this gene product] [PhosphoSite; PMID 12637502, 15605363, 8631994, 9535905, 9535909]
13. Prkcb (Protein kinase C beta type) inhibits [this gene product] [ACSN, HPRD, HPRD-phos, PhosphoPoint, PhosphoSite, SIGNOR, iPTMnet, phosphoELM; PMID 10679481, 10871288, 15534005, 16492141, 9278444]
14. Fgf2 (Fibroblast growth factor 2) activates [this gene product] [REACH, Sparser, Wang; PMID 20338032, 21763271, 23882217, 32842488]
15. A6KHA8 acts on [this gene product] [CellChatDB, CellPhoneDB, HPRD; PMID 15094344, 32532966, 11739633]
16. Csnk1d (Casein kinase I isoform delta) activates [this gene product] [HPRD, HPRD-phos, KEGG, PhosphoPoint, PhosphoSite, SIGNOR, SPIKE, Wang, iPTMnet, phosphoELM; PMID 12270943, 18578522, 16189514]
17. Gjc1 (Gap junction gamma-1 protein) acts on [this gene product] [CellChatDB, CellPhoneDB; PMID 15094344, 32532966]
18. Prkaca acts on [this gene product] [PhosphoSite, iPTMnet; PMID 25933380, 29259079]
19. Csk (Tyrosine-protein kinase CSK) acts on [this gene product] [HPRD, PhosphoPoint; PMID 11035005]
20. Ptpn2 activates [this gene product] [SIGNOR; PMID 24849651]
21. Signalling regulators without a cited paper, each acts on [this gene product]: A0A8I6GCP2 [PhosphoSite]; A6JJR8 [HPRD, PhosphoSite, iPTMnet, phosphoELM]; Akt1 [PhosphoSite, iPTMnet]
22. Signalling regulators without a cited paper, each inhibits [this gene product]: A6KRD4, Ephb2 [KEGG]; Ccn2, Tgfb1 [Wang]
23. Signalling regulators without a cited paper, each activates [this gene product]: Crh, Ctnnb1, Edn1, Fos, Fosl2, Jun, Lef1 [Wang]; Hck [Cui2007, Wang]
24. Sp1 (Transcription factor Sp1) induces transcription of [this gene product] [ExTRI, NTNU.Curated, RegNetwork, TRED, TRRUST, DoRothEA confidence A; PMID 10421804, 11255234, 16652385, 18513187, 19339281, 19679555, 22549838]
25. Jun (Transcription factor Jun) induces transcription of [this gene product] [ExTRI, RegNetwork, TRED, TRRUST, DoRothEA confidence A; PMID 10421804, 12064606, 15618352, 16978907, 8606973]
26. Tbx2 represses transcription of [this gene product] [ExTRI, NTNU.Curated; PMID 12733958, 14595187, 15042700, 15354864, 18285513]
27. Pgr represses transcription of [this gene product] [ExTRI, NTNU.Curated; PMID 19423654, 22669741]
28. A0A0G2JSI8 regulates transcription of [this gene product] [HTRIdb; PMID 20610535]
29. A6HIU8 induces transcription of [this gene product] [ExTRI, NTNU.Curated; PMID 22549838]
30. A6ILF7 induces transcription of [this gene product] [ExTRI, NTNU.Curated; PMID 16846370]
31. B0BMU5 induces transcription of [this gene product] [ExTRI, NTNU.Curated; PMID 16846370]
32. Ctnnb1 induces transcription of [this gene product] [TFactS; PMID 11943708]
33. Dlx5 induces transcription of [this gene product] [ExTRI, NTNU.Curated; PMID 23376077]
34. E2f4 regulates transcription of [this gene product] [HTRIdb; PMID 17531812]
35. Fosl2 induces transcription of [this gene product] [NTNU.Curated; PMID 15618352]
36. Irx3 represses transcription of [this gene product] [ExTRI, GOA, NTNU.Curated, SIGNOR; PMID 21825130]
37. Runx2 induces transcription of [this gene product] [ExTRI, NTNU.Curated; PMID 23376077]
38. Sp7 induces transcription of [this gene product] [ExTRI, NTNU.Curated; PMID 23376077]
39. Zeb1 (Zinc finger E-box-binding homeobox 1) represses transcription of [this gene product] [GEREDB, NTNU.Curated; PMID 21079000]
40. Zeb2 represses transcription of [this gene product] [ExTRI, GEREDB, NTNU.Curated; PMID 21079000]
41. Dephosphorylation at Tyr247 by Ptpn2 [SIGNOR; PMID 24849651]; Ptpn2 [SIGNOR; PMID 24849651]
42. Phosphorylation at Tyr247 by Src [HPRD, KEA, PhosphoSite, REACH, RLIMS-P, SIGNOR, Sparser, phosphoELM; PMID 11514593, 19901323, 16916748, 21856279, 22342665, 23596415, 24508467, 26706150, 27280719, 28414037, 29587860, 29882937, 30323740]; Ptpn2 [SIGNOR; PMID 24849651]; Ptk2b [PhosphoSite]
43. Phosphorylation at Ser255 by Mapk3 [HPRD, KEA, PhosphoSite, SIGNOR, phosphoELM; PMID 12637502, 19664994, 8631994, 9535909, 15605363]; Mapk7 [HPRD, KEA, PhosphoSite, RLIMS-P, SIGNOR, Sparser, phosphoELM; PMID 12637502, 19664994, 8631994, 9535909, 19701097]; Mapk1 [HPRD, KEA, PhosphoSite, SIGNOR, phosphoELM; PMID 12637502, 19664994, 8631994, 9535909, 15605363]; Mapk12 [KEA; PMID 12637502, 15605363, 8631994, 9535909]; Cdk1 [PhosphoSite, REACH, RLIMS-P; PMID 22739962, 9472011]; Mapk7 [SIGNOR; PMID 12637502]; Mapk1 [PhosphoSite, SIGNOR; PMID 9535909]; Mapkapk2 [PhosphoSite]
44. Phosphorylation at Ser262 by Prkca [PhosphoSite, SIGNOR; PMID 14702389]; Prkca [SIGNOR; PMID 14702389]; Prkce [PhosphoSite]; Cdk1 [PhosphoSite]
45. Dephosphorylation at Tyr265 by Ptpn2 [SIGNOR; PMID 24849651]; Ptpn2 [SIGNOR; PMID 24849651]
46. Phosphorylation at Tyr265 by Src [HPRD, KEA, PhosphoSite, REACH, RLIMS-P, SIGNOR, Sparser; PMID 11514593, 16916748, 19284610, 21856279, 22342665, 22739962, 23718910, 24508467, 24670366, 28414037, 29587860, 29882937, 30095367, 30323740, 30717267, 32259635]; Ptpn2 [SIGNOR; PMID 24849651]; Ptk2b [PhosphoSite]
47. Phosphorylation at Tyr267 by Ptk2b [PhosphoSite]
48. Phosphorylation at Ser279 by Mapk3 [HPRD, KEA, PhosphoSite, SIGNOR, phosphoELM; PMID 12637502, 8631994, 9535905, 15605363, 9535909]; Mapk7 [KEA; PMID 12637502, 8631994, 9535909]; Mapk1 [KEA, PhosphoSite, SIGNOR; PMID 12637502, 8631994, 9535909]; Cdk5 [PhosphoSite, REACH, Sparser; PMID 25952543, 27229925, 32009957]; Mapk1 [PhosphoSite, SIGNOR; PMID 9535909]; Mapkapk2 [PhosphoSite]; A6JJR8 [HPRD, PhosphoSite, phosphoELM]
49. Phosphorylation at Ser282 by Mapk3 [HPRD, KEA, PhosphoSite, SIGNOR, phosphoELM; PMID 8631994, 9535905, 12637502, 15605363, 9535909]; Mapk1 [HPRD, KEA, PhosphoSite, SIGNOR, phosphoELM; PMID 12637502, 8631994, 9535905, 15605363, 9535909]; Mapk7 [HPRD, KEA, PhosphoSite, phosphoELM; PMID 12637502, 8631994, 9535905, 9535909]; Mapk12 [KEA; PMID 12637502, 15605363, 8631994, 9535905]; Cdk5 [PhosphoSite, REACH, Sparser; PMID 25952543, 27229925, 32009957]; Mapk1 [PhosphoSite, SIGNOR; PMID 9535909]; Mapkapk2 [PhosphoSite]; A6JJR8 [HPRD, PhosphoSite, phosphoELM]
50. Phosphorylation at Tyr313 by Src [PhosphoSite, REACH; PMID 30448479]; Ptk2b [PhosphoSite]
51. Phosphorylation at Ser325 by Csnk1d [HPRD, KEA, PhosphoSite, SIGNOR; PMID 12270943]; Csnk1a1 [PhosphoSite]; A0A8I6GCP2 [PhosphoSite]
52. Phosphorylation at Ser328 by Csnk1d [HPRD, KEA, PhosphoSite, SIGNOR; PMID 12270943]; Csnk1a1 [PhosphoSite]; A0A8I6GCP2 [PhosphoSite]
53. Phosphorylation at Ser330 by Csnk1d [HPRD, KEA, PhosphoSite, SIGNOR; PMID 12270943, 18578522]; Csnk1a1 [PhosphoSite]; A0A8I6GCP2 [PhosphoSite]
54. Phosphorylation at Ser364 by Prkce [PhosphoSite]; Prkaca [PhosphoSite]
55. Phosphorylation at Ser365 by Prkce [SIGNOR; PMID 16474210]; Prkce [PhosphoSite, SIGNOR; PMID 16474210]; Prkaca [PhosphoSite]
56. Phosphorylation at Ser368 by Prkce [HPRD, KEA, PhosphoSite, REACH, RLIMS-P, SIGNOR, Sparser, phosphoELM; PMID 10871288, 15534005, 18997087, 20118409, 32842488]; Prkcg [HPRD, KEA, PhosphoSite, REACH, SIGNOR, Sparser, phosphoELM; PMID 10871288, 15459208, 15534005, 17612968]; Prkcb [HPRD, KEA, PhosphoSite, SIGNOR, phosphoELM; PMID 10871288, 15534005]; Prkca [HPRD, KEA, PhosphoSite, SIGNOR, phosphoELM; PMID 10871288, 15534005]; Prkce [PhosphoSite, SIGNOR; PMID 10871288]; Prkca [PhosphoSite, SIGNOR; PMID 10871288]
57. Phosphorylation at Ser369 by Prkce [SIGNOR; PMID 16474210]; Prkce [PhosphoSite, SIGNOR; PMID 16474210]; Prkca [PhosphoSite]; Akt1 [PhosphoSite]; Prkaca [PhosphoSite]
58. Phosphorylation at Ser372 by Prkce [PhosphoSite]; Prkca [PhosphoSite]
59. Phosphorylation at Ser373 by Prkce [SIGNOR; PMID 16474210]; Prkce [PhosphoSite, SIGNOR; PMID 16474210]; Akt3 [PhosphoSite]; Akt1 [PhosphoSite]; Prkaca [PhosphoSite]
60. Binding partners, no direction known: A0A0G2K331 [HINT, IntAct; PMID 25910212, 31515488]; A0A8I6ALV8 [KEGG, Wang]; Cav1 [HPRD, SPIKE; PMID 11980479, 16189514]; Tubb3 [KEGG, Wang]; Tubb4a [KEGG, Wang]

Target: Gja1
Identifier: P08050
Protein name: Gap junction alpha-1 protein